Organism: Mycolicibacterium fluoranthenivorans. Proteins placed by automatic annotation (unreviewed entries).

Sub-pathway: XMP from IMP
Step 1 of 1: IMP dehydrogenase (EC 1.1.1.205). Genes: guaB (FHU31_001522, A0A1G4WYC5)
  IMP + NAD(+) + H2O = XMP + NADH + H(+) [RHEA:11708]

Pathway: XMP biosynthesis via de novo pathway (purine metabolism) in Mycolicibacterium fluoranthenivorans.
